DUMP biosynthesis in Allochromatium humboldtianum

Class: Pyrimidine metabolism. Proteins placed by automatic annotation (unreviewed entries).

Sub-pathway: dUMP from dCTP (dUTP route)
Step 1 of 2: dCTP deaminase (EC 3.5.4.13). Genes: dcd (HW932_04740, A0A850RHK5)
  dCTP + H2O + H(+) = dUTP + NH4(+) [RHEA:22680]
Step 2 of 2: dUTP diphosphatase (EC 3.6.1.23). Genes: dut (HW932_13440, A0A850RDF1)
  dUTP + H2O = dUMP + diphosphate + H(+) [RHEA:10248]
